Organism: Carbonactinospora thermoautotrophica. Proteins placed by automatic annotation (unreviewed entries).

Sub-pathway: UMP from uracil
Step 1 of 1: uracil phosphoribosyltransferase (EC 2.4.2.9). Genes: upp (LI90_4208, A0A132NAH2)
  UMP + diphosphate = 5-phospho-alpha-D-ribose 1-diphosphate + uracil [RHEA:13017]

Pathway: UMP biosynthesis via salvage pathway (pyrimidine metabolism) in Carbonactinospora thermoautotrophica.
